A KEGG organism pathway
Organism: Flavobacterium okayamense (Prokaryotes > Bacteria > Bacteroidota > Flavobacterium)
Derived from the reference map by orthology, which does not show that the pathway is active here.
Only part of this genome's gene assignments is listed here.

Reaction sequence 1 (genes listed for only part of it):
1. L-Methionine => S-Adenosyl-L-methionine. Orthophosphate + Diphosphate + S-Adenosyl-L-methionine <=> ATP + L-Methionine + H2O (R00177, EC 2.5.1.6). Catalysed by S-adenosylmethionine synthetase: metK (KK2020170_10580).
2. S-Adenosyl-L-methionine => S-Adenosyl-L-homocysteine. Reaction R04858.
3. S-Adenosyl-L-homocysteine => L-Homocysteine. S-Adenosyl-L-homocysteine + H2O <=> Adenosine + L-Homocysteine (R00192, EC 3.13.2.1). Catalysed by adenosylhomocysteinase: ahcY (KK2020170_09620).
4. L-Serine + L-Homocysteine => L-Cystathionine. L-Serine + L-Homocysteine <=> L-Cystathionine + H2O (R01290, EC 4.2.1.22). Catalysed by cystathionine beta-synthase: KK2020170_20640.

Reaction sequence 2 (genes listed for only part of it):
1. Tetrahydrofolate <=> 5,10-Methylenetetrahydrofolate. 5,10-Methylenetetrahydrofolate + Glycine + H2O <=> Tetrahydrofolate + L-Serine (R00945, EC 2.1.2.1). Catalysed by glycine hydroxymethyltransferase: glyA (KK2020170_23350).
2. 5,10-Methylenetetrahydrofolate <=> 5,10-Methenyltetrahydrofolate. 5,10-Methylenetetrahydrofolate + NADP+ <=> 5,10-Methenyltetrahydrofolate + NADPH (R01220, EC 1.5.1.5). Catalysed by methylenetetrahydrofolate dehydrogenase (NADP+) / methenyltetrahydrofolate cyclohydrolase: folD (KK2020170_00260).
3. 5,10-Methenyltetrahydrofolate <=> 10-Formyltetrahydrofolate. 5,10-Methenyltetrahydrofolate + H2O <=> 10-Formyltetrahydrofolate + H+ (R01655, EC 3.5.4.9). Catalysed by methylenetetrahydrofolate dehydrogenase (NADP+) / methenyltetrahydrofolate cyclohydrolase: folD.
4. 10-Formyltetrahydrofolate <=> Tetrahydrofolate. Reaction R00943.

Further reactions:
  Tetrahydrofolate <=> 5,10-Methylenetetrahydrofolate. [Protein]-S8-aminomethyldihydrolipoyllysine + Tetrahydrofolate <=> Dihydrolipoylprotein + 5,10-Methylenetetrahydrofolate + Ammonia (R04125, EC 2.1.2.10). Catalysed by glycine cleavage system T protein (aminomethyltransferase): gcvT (KK2020170_20590).
  5,10-Methylenetetrahydrofolate <=> Dihydrofolate. dUMP + 5,10-Methylenetetrahydrofolate <=> Dihydrofolate + dTMP (R02101, EC 2.1.1.45). Catalysed by thymidylate synthase: thyA (KK2020170_03360).
  Dihydrofolate <=> Tetrahydrofolate. Tetrahydrofolate + NAD+ <=> Dihydrofolate + NADH + H+ (R00936, EC 1.5.1.3). Catalysed by dihydrofolate reductase: dfrA (KK2020170_03460).
  Dihydrofolate <=> Tetrahydrofolate. Tetrahydrofolate + NADP+ <=> Dihydrofolate + NADPH + H+ (R00939, EC 1.5.1.3). Catalysed by dihydrofolate reductase: dfrA.
  5,10-Methenyltetrahydrofolate => Folinic acid. Folinic acid <=> 5,10-Methenyltetrahydrofolate + H2O (R02300, EC 2.1.2.10). Catalysed by glycine cleavage system T protein (aminomethyltransferase): gcvT.
  Folinic acid => 5,10-Methenyltetrahydrofolate. ATP + Folinic acid + H+ <=> ADP + Orthophosphate + 5,10-Methenyltetrahydrofolate (R02301, EC 6.3.3.2). Catalysed by 5-formyltetrahydrofolate cyclo-ligase: ygfA (KK2020170_05770).
  5,10-Methenyltetrahydrofolate => Tetrahydrofolate. 5'-Phosphoribosylglycinamide + 5,10-Methenyltetrahydrofolate + H2O <=> 5'-Phosphoribosyl-N-formylglycinamide + Tetrahydrofolate (R04326, EC 2.1.2.2). Catalysed by phosphoribosylglycinamide formyltransferase 1: purN (KK2020170_05560).
  10-Formyltetrahydrofolate <=> Tetrahydrofolate. 10-Formyltetrahydrofolate + 5'-Phosphoribosylglycinamide <=> Tetrahydrofolate + 5'-Phosphoribosyl-N-formylglycinamide (R04325, EC 2.1.2.2). Catalysed by phosphoribosylglycinamide formyltransferase 1: purN.
  10-Formyltetrahydrofolate <=> Tetrahydrofolate. 10-Formyltetrahydrofolate + 1-(5'-Phosphoribosyl)-5-amino-4-imidazolecarboxamide <=> Tetrahydrofolate + 1-(5'-Phosphoribosyl)-5-formamido-4-imidazolecarboxamide (R04560, EC 2.1.2.3). Catalysed by phosphoribosylaminoimidazolecarboxamide formyltransferase / IMP cyclohydrolase: purH (KK2020170_03570).
  Folate => Tetrahydrofolate. Tetrahydrofolate + 2 NAD+ <=> Folate + 2 NADH + 2 H+ (R00937, EC 1.5.1.3). Catalysed by dihydrofolate reductase: dfrA.
  Folate => Tetrahydrofolate. Tetrahydrofolate + 2 NADP+ <=> Folate + 2 NADPH + 2 H+ (R00940, EC 1.5.1.3). Catalysed by dihydrofolate reductase: dfrA.
  Folate <=> Dihydrofolate. Dihydrofolate + NAD+ <=> Folate + NADH + H+ (R02235, EC 1.5.1.3). Catalysed by dihydrofolate reductase: dfrA.
  Folate <=> Dihydrofolate. Dihydrofolate + NADP+ <=> Folate + NADPH + H+ (R02236, EC 1.5.1.3). Catalysed by dihydrofolate reductase: dfrA.

Other genes on the map:
  gcvP (KK2020170_11290): glycine cleavage system P protein (glycine dehydrogenase) [K00281; EC 1.4.4.2]
  lpdA2 (KK2020170_15030): dihydrolipoyl dehydrogenase [K00382; EC 1.8.1.4]
  lpdA1 (KK2020170_18880): dihydrolipoyl dehydrogenase [K00382; EC 1.8.1.4]
  gcvH (KK2020170_10160): glycine cleavage system H protein [K02437]

This pathway is One carbon pool by folate - Flavobacterium okayamense.
KEGG pathway fok00670
Class: Metabolism > Metabolism of cofactors and vitamins

Modules complete in this genome:
  Glycine cleavage system (M00621)
